Tetrahydrofolate biosynthesis in Nocardia terrae

Class: Cofactor biosynthesis. Proteins placed by automatic annotation (unreviewed entries).

Sub-pathway: 2-amino-4-hydroxy-6-hydroxymethyl-7,8-dihydropteridine diphosphate from 7,8-dihydroneopterin triphosphate
Step 3 of 4: dihydroneopterin aldolase (EC 4.1.2.25); 7,8-dihydroneopterin oxygenase (EC 1.13.11.81). Genes: folB (GPX89_19555, A0A7K1UYT4)
  7,8-dihydroneopterin = 6-hydroxymethyl-7,8-dihydropterin + glycolaldehyde [RHEA:10540]
  7,8-dihydroneopterin + O2 = 7,8-dihydroxanthopterin + glycolaldehyde + formate + H(+) [RHEA:45332]
Step 4 of 4: 2-amino-4-hydroxy-6-hydroxymethyldihydropteridine diphosphokinase (EC 2.7.6.3). Genes: folK (GPX89_19550, A0A7K1UYH3)
  6-hydroxymethyl-7,8-dihydropterin + ATP = (7,8-dihydropterin-6-yl)methyl diphosphate + AMP + H(+) [RHEA:11412]

Sub-pathway: 5,6,7,8-tetrahydrofolate from 7,8-dihydrofolate
Step 1 of 1: dihydrofolate reductase (EC 1.5.1.3). Genes: GPX89_02230 (A0A7K1UPF8), GPX89_37360 (A0A7K1V8S9)
  (6S)-5,6,7,8-tetrahydrofolate + NADP(+) = 7,8-dihydrofolate + NADPH + H(+) [RHEA:15009]

Not placed at a step:
Other members. Genes: folP (GPX89_32140, A0A7K1V5F0)
